Serine biosynthesis in Gottschalkia acidurici 9a

Genome GCF_000299355.1 (Tissierellia); 2 of 4 orthologous groups present.

- SerA, Phosphoglycerate dehydrogenase (COG0111; EC 1.1.1.95): CURI_RS02785 (WP_014966765.1, 318 aa)
  (2R)-3-phosphoglycerate + NAD(+) = 3-phosphooxypyruvate + NADH + H(+)
- GlyA, Glycine/serine hydroxymethyltransferase (COG0112; EC 2.1.2.1): CURI_RS08630 (WP_014967867.1, 415 aa)
  (6R)-5,10-methylene-5,6,7,8-tetrahydrofolate + glycine + H2O = (6S)-5,6,7,8-tetrahydrofolate + L-serine
Not found in this genome: SerC (COG1932), SerB (COG0560)
